C21-steroid hormone metabolism in Theropithecus gelada

Class: Lipid metabolism. Proteins placed by automatic annotation (unreviewed entries).

Member: cholesterol monooxygenase (side-chain-cleaving) (EC 1.14.15.6). Genes: LOC112627656 (A0A8D2GK57)
  6 reduced [adrenodoxin] + cholesterol + 3 O2 + 6 H(+) = 4-methylpentanal + pregnenolone + 6 oxidized [adrenodoxin] + 4 H2O [RHEA:35739]
  (20R,22R)-20,22-dihydroxycholesterol + 2 reduced [adrenodoxin] + O2 + 2 H(+) = 4-methylpentanal + pregnenolone + 2 oxidized [adrenodoxin] + 2 H2O [RHEA:34343]
  (22R)-hydroxycholesterol + 2 reduced [adrenodoxin] + O2 + 2 H(+) = (20R,22R)-20,22-dihydroxycholesterol + 2 oxidized [adrenodoxin] + H2O [RHEA:34339]
  2 reduced [adrenodoxin] + cholesterol + O2 + 2 H(+) = (22R)-hydroxycholesterol + 2 oxidized [adrenodoxin] + H2O [RHEA:34335]
